Pathway: Biosynthesis of various siderophores - Elizabethkingia anophelis NUHP1
KEGG pathway eao00975
Organism: Elizabethkingia anophelis NUHP1 (Prokaryotes > Bacteria > Bacteroidota > Elizabethkingia)
Projected from a reference pathway through KEGG orthologs, so not all of it need apply to this organism.
Class: Metabolism > Biosynthesis of other secondary metabolites

[Reactions]
* Links L-2,4-Diaminobutanoate and 1,3-Diaminopropane. L-2,4-Diaminobutanoate <=> 1,3-Diaminopropane + CO2 (R07650, EC 4.1.1.86). Catalysed by L-2,4-diaminobutyrate decarboxylase: BD94_2298.
* Cadaverine + FADH2 + Oxygen <=> N-Hydroxycadaverine + FAD + H2O (R13598, EC 1.14.13.-). Catalysed by putrescine/cadaverine/1,3-diaminopropane N-hydroxylase: BD94_2299.
* N-Hydroxycadaverine + Succinyl-CoA <=> N1-Hydroxy-N1-succinylcadaverine + CoA (R13599, EC 2.3.1.-). Catalysed by hydroxycadaverine acyltransferase: BD94_2300.
